Organism: Candidatus Nitrosotalea okcheonensis. Proteins placed by automatic annotation (unreviewed entries).

Sub-pathway: AMP from IMP
Step 1 of 2: adenylosuccinate synthase (EC 6.3.4.4). Genes: purA (NCS_11458, A0A2H1FFV9)
  IMP + L-aspartate + GTP = N(6)-(1,2-dicarboxyethyl)-AMP + GDP + phosphate + 2 H(+) [RHEA:15753]
Step 2 of 2: adenylosuccinate lyase (EC 4.3.2.2). Genes: purB (NCS_11501, A0A2H1FFZ3)
  N(6)-(1,2-dicarboxyethyl)-AMP = fumarate + AMP [RHEA:16853]
  (2S)-2-[5-amino-1-(5-phospho-beta-D-ribosyl)imidazole-4-carboxamido]succinate = 5-amino-1-(5-phospho-beta-D-ribosyl)imidazole-4-carboxamide + fumarate [RHEA:23920]

Pathway: AMP biosynthesis via de novo pathway (purine metabolism) in Candidatus Nitrosotalea okcheonensis.
